DTDP-L-rhamnose biosynthesis in Streptomyces ipomoeae 91-03

Class: Carbohydrate biosynthesis. Proteins placed by automatic annotation (unreviewed entries).

Member: dTDP-4-dehydrorhamnose 3,5-epimerase (EC 5.1.3.13). Genes: rfbC (STRIP9103_07585, L1KTX5)
  dTDP-4-dehydro-6-deoxy-alpha-D-glucose = dTDP-4-dehydro-beta-L-rhamnose [RHEA:16969]
